Organism: Mus musculus (translated from human by orthology)
Evidence: text mining, prediction, high-throughput screens or automatic expansion of pathway diagrams; not curated as such by hand

Text-mined or predicted regulation:
Ctcf (Transcriptional repressor CTCF) regulates transcription of [this gene product] [PAZAR, DoRothEA confidence D; PMID 20219941, 21795385]
Ets1 (Protein C-ets-1) regulates transcription of [this gene product] [PAZAR, DoRothEA confidence D; PMID 20019798]
Hnf4a (Hepatocyte nuclear factor 4-alpha) regulates transcription of [this gene product] [PAZAR, DoRothEA confidence D; PMID 21646355]
Transcription factors without a cited paper, each regulates transcription of [this gene product]: Arid2, Mbd2, Zhx2 [ReMap, DoRothEA confidence D]; Bach1, Egr1, Esr1, Runx1, Znf263 [PAZAR, DoRothEA confidence D]; Zbtb7a [HOCOMOCO, ReMap, DoRothEA confidence C]

Target: Mxra8
Identifier: Q9DBV4
Protein name: Matrix remodeling-associated protein 8